Phytohormone action > ethylene > perception and signal transduction > receptor protein (ETR/ERS)
Petunia axillaris, MapMan bin assignment (PLAZA 5.0)

Identifier: 11.5.2.1
Parent bin: Phytohormone action > ethylene > perception and signal transduction

Genes assigned to this bin (10):
Peaxi162Scf00000g00584, Peaxi162Scf00001g34002, Peaxi162Scf00024g00105, Peaxi162Scf00024g00157, Peaxi162Scf00111g00820, Peaxi162Scf00120g00517, Peaxi162Scf00325g00034, Peaxi162Scf00362g01179, Peaxi162Scf00519g00115, Peaxi162Scf56606g00001
